MapMan bin: Polyamine metabolism > spermidine biosynthesis
Species: Utricularia gibba
Database: MapMan bin assignment (PLAZA 5.0)
Identifier: 8.2
Parent bin: Polyamine metabolism
Child terms with annotated genes: Polyamine metabolism > spermidine biosynthesis > S-adenosyl methionine decarboxylase (5); Polyamine metabolism > spermidine biosynthesis > spermidine synthase (2); Polyamine metabolism > spermidine biosynthesis > spermine synthase (1)

Polyamine metabolism > spermidine biosynthesis > S-adenosyl methionine decarboxylase (5):
- unitig_22.g6538
- unitig_22.g6888
- unitig_52.g17627
- unitig_736.g22499
- unitig_8.g3213

Polyamine metabolism > spermidine biosynthesis > spermidine synthase (2):
unitig_22.g6468 unitig_8.g3170

Polyamine metabolism > spermidine biosynthesis > spermine synthase (1):
- unitig_46.g18815
